Protoheme biosynthesis in Taishania pollutisoli

Class: Porphyrin-containing compound metabolism. Proteins placed by automatic annotation (unreviewed entries).

Sub-pathway: protoheme from protoporphyrin-IX
Step 1 of 1: protoporphyrin ferrochelatase (EC 4.98.1.1); coproporphyrin ferrochelatase (EC 4.99.1.9). Genes: hemH (H9Y05_01520, A0A8J6TWL9)
  heme b + 2 H(+) = protoporphyrin IX + Fe(2+) [RHEA:22584]
  Fe-coproporphyrin III + 2 H(+) = coproporphyrin III + Fe(2+) [RHEA:49572]
